Allantoin degradation

Organism: Oryza barthii
Source: Plant Reactome R-OBA-1119502; GO: allantoin catabolic process (GO:0000256)

Inferred computationally, by protein orthology, from the curated rice pathway; names of forms and residue numbers follow that pathway's proteins.

Parent pathway: Amine and polyamine biosynthesis

Steps, following the curated links (steps without a link are placed after those that make their inputs):

Step 1: Conversion of allantoin to allantoate
H2O + allantoin [endoplasmic reticulum lumen] => allantoate [endoplasmic reticulum lumen]
Catalyst: OBART04G29890 [endoplasmic reticulum lumen], allantoinase activity (EC 3.5.2.5)
Where:
  allantoate = allantoic acid
Followed by: step 2

Step 2: Conversion of allantoate to ureidoglycine
H2O + allantoate [endoplasmic reticulum lumen] => S-ureidoglycine [endoplasmic reticulum lumen] + CO2 [endoplasmic reticulum lumen] + NH4+ [endoplasmic reticulum lumen]
Catalyst: OBART06G23970 [endoplasmic reticulum lumen], allantoate deiminase activity (EC 3.5.3.9)
Where:
  S-ureidoglycine = (S)-2-ureidoglycine zwitterion
Followed by: step 3

Step 3: Conversion of ureidoglycine to ureidoglycolate
S-ureidoglycine [endoplasmic reticulum lumen] + H2O => S-(-)-Ureidoglycolate [endoplasmic reticulum lumen] + NH4+ [endoplasmic reticulum lumen]
Catalyst: OBART07G14980 [endoplasmic reticulum lumen], ureidoglycine aminohydrolase activity (EC 3.5.3.26)
Where:
  S-(-)-Ureidoglycolate = (-)-ureidoglycolic acid
Followed by: step 4

Step 4: Conversion of ureidoglycolate to glyoxylate
H2O + S-(-)-Ureidoglycolate [endoplasmic reticulum lumen] => glyoxylate [endoplasmic reticulum lumen] + CO2 [endoplasmic reticulum lumen] + NH4+ [endoplasmic reticulum lumen]
Catalyst: OBART12G17870 [endoplasmic reticulum lumen], ureidoglycolate hydrolase activity (EC 3.5.1.116)
Where:
  glyoxylate = glyoxylic acid
Followed by: step 5

Step 5: Conversion of glyoxylate to 2-hydroxy-3-oxopropanoic acid
glyoxylate => 2-hydroxy-3-oxopropanoic acid + CO2
Location: plastid stroma
Catalyst: OBART01G03960, tartronate-semialdehyde synthase activity (EC 4.1.1.47)

Step 6: Conversion of glycerate to 3-phosphoglycerate
D-glycerate + ATP => ADP + 3PG
Location: plastid stroma
Catalyst: OBART01G26720 [chloroplast], glycerate kinase activity (EC 2.7.1.31)
Where:
  D-glycerate = D-glyceric acid
  3PG = 3-phosphonato-D-glycerate(3-)

Members (6): OBART01G03960, OBART01G26720, OBART04G29890, OBART06G23970, OBART07G14980, OBART12G17870